Lachancea_thermotolerans (Yeast-Species-GEMs, models): Inositol phosphate metabolism (part 2 of 2)
Organism: Lachancea thermotolerans
191 reactions and 20 genes.

reaction | equation | compartment | EC | gene rule | PMID
PI 3-P phosphatase (1-18:1, 2-18:1), Golgi membrane | H2O + 1-phosphatidyl-1D-myo-inositol 3-phosphate (1-18:1, 2-18:1) → phosphate + 1-phosphatidyl-1D-myo-inositol (1-18:1, 2-18:1) | Golgi membrane | 3.1.3.- | SAC1 | -
phosphatidylinositol 4-kinase (1-18:1, 2-18:1), Golgi membrane | ATP + 1-phosphatidyl-1D-myo-inositol (1-18:1, 2-18:1) → H+ + ADP + 1-phosphatidyl-1D-myo-inositol 4-phosphate (1-18:1, 2-18:1) | Golgi membrane | 2.7.1.67 | FRQ1 and PIK1 | -
PI 4-P phosphatase (1-18:1, 2-18:1), Golgi membrane | H2O + 1-phosphatidyl-1D-myo-inositol 4-phosphate (1-18:1, 2-18:1) → phosphate + 1-phosphatidyl-1D-myo-inositol (1-18:1, 2-18:1) | Golgi membrane | 3.1.3.- | SAC1 | -
PI 4-P phosphatase (1-16:0, 2-16:1), ER membrane | H2O + 1-phosphatidyl-1D-myo-inositol 4-phosphate (1-16:0, 2-16:1) → phosphate + 1-phosphatidyl-1D-myo-inositol (1-16:0, 2-16:1) | endoplasmic reticulum membrane | 3.1.3.- | SAC1 | -
PI 4-P phosphatase (1-16:1, 2-16:1), ER membrane | H2O + 1-phosphatidyl-1D-myo-inositol 4-phosphate (1-16:1, 2-16:1) → phosphate + 1-phosphatidyl-1D-myo-inositol (1-16:1, 2-16:1) | endoplasmic reticulum membrane | 3.1.3.- | SAC1 | -
PI 4-P phosphatase (1-18:0, 2-16:1), ER membrane | H2O + 1-phosphatidyl-1D-myo-inositol 4-phosphate (1-18:0, 2-16:1) → phosphate + 1-phosphatidyl-1D-myo-inositol (1-18:0, 2-16:1) | endoplasmic reticulum membrane | 3.1.3.- | SAC1 | -
PI 4-P phosphatase (1-18:1, 2-16:1), ER membrane | H2O + 1-phosphatidyl-1D-myo-inositol 4-phosphate (1-18:1, 2-16:1) → phosphate + 1-phosphatidyl-1D-myo-inositol (1-18:1, 2-16:1) | endoplasmic reticulum membrane | 3.1.3.- | SAC1 | -
PI 4-P phosphatase (1-16:0, 2-18:1), ER membrane | H2O + 1-phosphatidyl-1D-myo-inositol 4-phosphate (1-16:0, 2-18:1) → phosphate + 1-phosphatidyl-1D-myo-inositol (1-16:0, 2-18:1) | endoplasmic reticulum membrane | 3.1.3.- | SAC1 | -
PI 4-P phosphatase (1-16:1, 2-18:1), ER membrane | H2O + 1-phosphatidyl-1D-myo-inositol 4-phosphate (1-16:1, 2-18:1) → phosphate + 1-phosphatidyl-1D-myo-inositol (1-16:1, 2-18:1) | endoplasmic reticulum membrane | 3.1.3.- | SAC1 | -
PI 4-P phosphatase (1-18:0, 2-18:1), ER membrane | H2O + 1-phosphatidyl-1D-myo-inositol 4-phosphate (1-18:0, 2-18:1) → phosphate + 1-phosphatidyl-1D-myo-inositol (1-18:0, 2-18:1) | endoplasmic reticulum membrane | 3.1.3.- | SAC1 | -
PI 4-P phosphatase (1-18:1, 2-18:1), ER membrane | H2O + 1-phosphatidyl-1D-myo-inositol 4-phosphate (1-18:1, 2-18:1) → phosphate + 1-phosphatidyl-1D-myo-inositol (1-18:1, 2-18:1) | endoplasmic reticulum membrane | 3.1.3.- | SAC1 | -
PI 3,5-P2 phosphatase (1-16:0, 2-16:1), cell envelope | H2O + 1-phosphatidyl-1D-myo-inositol 3,5-bisphosphate (1-16:0, 2-16:1) → 1-phosphatidyl-1D-myo-inositol 3-phosphate (1-16:0, 2-16:1) + phosphate | cell envelope | 3.1.3.-, 3.1.3.36 | INP52 or INP53 | -
PI 3-P phosphatase (1-16:0, 2-16:1), cell envelope | H2O + 1-phosphatidyl-1D-myo-inositol 3-phosphate (1-16:0, 2-16:1) → 1-phosphatidyl-1D-myo-inositol (1-16:0, 2-16:1) + phosphate | cell envelope | 3.1.3.-, 3.1.3.36 | INP52 or INP53 | -
phosphatidylinositol 4-kinase (1-16:0, 2-16:1), cell envelope | ATP + 1-phosphatidyl-1D-myo-inositol (1-16:0, 2-16:1) → H+ + ADP + 1-phosphatidyl-1D-myo-inositol 4-phosphate (1-16:0, 2-16:1) | cell envelope | 2.7.1.67 | LSB6 or STT4 | -
PI 4-P 5-kinase (1-16:0, 2-16:1), cell envelope | ATP + 1-phosphatidyl-1D-myo-inositol 4-phosphate (1-16:0, 2-16:1) → H+ + ADP + 1-phosphatidyl-1D-myo-inositol 4,5-bisphosphate (1-16:0, 2-16:1) | cell envelope | 2.7.1.68 | MSS4 | -
PI 4,5-P2 phosphatase (1-16:0, 2-16:1), cell envelope | 1-phosphatidyl-1D-myo-inositol 4,5-bisphosphate (1-16:0, 2-16:1) + H2O → 1-phosphatidyl-1D-myo-inositol 4-phosphate (1-16:0, 2-16:1) + phosphate | cell envelope | 3.1.3.-, 3.1.3.36 | INP51 or INP52 or INP53 | -
PI 4-P phosphatase (1-16:0, 2-16:1), cell envelope | 1-phosphatidyl-1D-myo-inositol 4-phosphate (1-16:0, 2-16:1) + H2O → 1-phosphatidyl-1D-myo-inositol (1-16:0, 2-16:1) + phosphate | cell envelope | 3.1.3.-, 3.1.3.36 | INP52 or INP53 | -
PI 3,5-P2 phosphatase (1-16:1, 2-16:1), cell envelope | H2O + 1-phosphatidyl-1D-myo-inositol 3,5-bisphosphate (1-16:1, 2-16:1) → phosphate + 1-phosphatidyl-1D-myo-inositol 3-phosphate (1-16:1, 2-16:1) | cell envelope | 3.1.3.-, 3.1.3.36 | INP52 or INP53 | -
PI 3-P phosphatase (1-16:1, 2-16:1), cell envelope | H2O + 1-phosphatidyl-1D-myo-inositol 3-phosphate (1-16:1, 2-16:1) → 1-phosphatidyl-1D-myo-inositol (1-16:1, 2-16:1) + phosphate | cell envelope | 3.1.3.-, 3.1.3.36 | INP52 or INP53 | -
phosphatidylinositol 4-kinase (1-16:1, 2-16:1), cell envelope | ATP + 1-phosphatidyl-1D-myo-inositol (1-16:1, 2-16:1) → H+ + ADP + 1-phosphatidyl-1D-myo-inositol 4-phosphate (1-16:1, 2-16:1) | cell envelope | 2.7.1.67 | LSB6 or STT4 | -
PI 4-P 5-kinase (1-16:1, 2-16:1), cell envelope | ATP + 1-phosphatidyl-1D-myo-inositol 4-phosphate (1-16:1, 2-16:1) → H+ + ADP + 1-phosphatidyl-1D-myo-inositol 4,5-bisphosphate (1-16:1, 2-16:1) | cell envelope | 2.7.1.68 | MSS4 | -
PI 4,5-P2 phosphatase (1-16:1, 2-16:1), cell envelope | 1-phosphatidyl-1D-myo-inositol 4,5-bisphosphate (1-16:1, 2-16:1) + H2O → 1-phosphatidyl-1D-myo-inositol 4-phosphate (1-16:1, 2-16:1) + phosphate | cell envelope | 3.1.3.-, 3.1.3.36 | INP51 or INP52 or INP53 | -
PI 4-P phosphatase (1-16:1, 2-16:1), cell envelope | 1-phosphatidyl-1D-myo-inositol 4-phosphate (1-16:1, 2-16:1) + H2O → 1-phosphatidyl-1D-myo-inositol (1-16:1, 2-16:1) + phosphate | cell envelope | 3.1.3.-, 3.1.3.36 | INP52 or INP53 | -
PI 3,5-P2 phosphatase (1-18:0, 2-16:1), cell envelope | H2O + 1-phosphatidyl-1D-myo-inositol 3,5-bisphosphate (1-18:0, 2-16:1) → phosphate + 1-phosphatidyl-1D-myo-inositol 3-phosphate (1-18:0, 2-16:1) | cell envelope | 3.1.3.-, 3.1.3.36 | INP52 or INP53 | -
PI 3-P phosphatase (1-18:0, 2-16:1), cell envelope | H2O + 1-phosphatidyl-1D-myo-inositol 3-phosphate (1-18:0, 2-16:1) → 1-phosphatidyl-1D-myo-inositol (1-18:0, 2-16:1) + phosphate | cell envelope | 3.1.3.-, 3.1.3.36 | INP52 or INP53 | -
phosphatidylinositol 4-kinase (1-18:0, 2-16:1), cell envelope | ATP + 1-phosphatidyl-1D-myo-inositol (1-18:0, 2-16:1) → H+ + ADP + 1-phosphatidyl-1D-myo-inositol 4-phosphate (1-18:0, 2-16:1) | cell envelope | 2.7.1.67 | LSB6 or STT4 | -
PI 4-P 5-kinase (1-18:0, 2-16:1), cell envelope | ATP + 1-phosphatidyl-1D-myo-inositol 4-phosphate (1-18:0, 2-16:1) → H+ + ADP + 1-phosphatidyl-1D-myo-inositol 4,5-bisphosphate (1-18:0, 2-16:1) | cell envelope | 2.7.1.68 | MSS4 | -
PI 4,5-P2 phosphatase (1-18:0, 2-16:1), cell envelope | 1-phosphatidyl-1D-myo-inositol 4,5-bisphosphate (1-18:0, 2-16:1) + H2O → 1-phosphatidyl-1D-myo-inositol 4-phosphate (1-18:0, 2-16:1) + phosphate | cell envelope | 3.1.3.-, 3.1.3.36 | INP51 or INP52 or INP53 | -
PI 4-P phosphatase (1-18:0, 2-16:1), cell envelope | 1-phosphatidyl-1D-myo-inositol 4-phosphate (1-18:0, 2-16:1) + H2O → 1-phosphatidyl-1D-myo-inositol (1-18:0, 2-16:1) + phosphate | cell envelope | 3.1.3.-, 3.1.3.36 | INP52 or INP53 | -
PI 3,5-P2 phosphatase (1-18:1, 2-16:1), cell envelope | H2O + 1-phosphatidyl-1D-myo-inositol 3,5-bisphosphate (1-18:1, 2-16:1) → phosphate + 1-phosphatidyl-1D-myo-inositol 3-phosphate (1-18:1, 2-16:1) | cell envelope | 3.1.3.-, 3.1.3.36 | INP52 or INP53 | -
PI 3-P phosphatase (1-18:1, 2-16:1), cell envelope | H2O + 1-phosphatidyl-1D-myo-inositol 3-phosphate (1-18:1, 2-16:1) → 1-phosphatidyl-1D-myo-inositol (1-18:1, 2-16:1) + phosphate | cell envelope | 3.1.3.-, 3.1.3.36 | INP52 or INP53 | -
phosphatidylinositol 4-kinase (1-18:1, 2-16:1), cell envelope | ATP + 1-phosphatidyl-1D-myo-inositol (1-18:1, 2-16:1) → H+ + ADP + 1-phosphatidyl-1D-myo-inositol 4-phosphate (1-18:1, 2-16:1) | cell envelope | 2.7.1.67 | LSB6 or STT4 | -
PI 4-P 5-kinase (1-18:1, 2-16:1), cell envelope | ATP + 1-phosphatidyl-1D-myo-inositol 4-phosphate (1-18:1, 2-16:1) → H+ + ADP + 1-phosphatidyl-1D-myo-inositol 4,5-bisphosphate (1-18:1, 2-16:1) | cell envelope | 2.7.1.68 | MSS4 | -
PI 4,5-P2 phosphatase (1-18:1, 2-16:1), cell envelope | 1-phosphatidyl-1D-myo-inositol 4,5-bisphosphate (1-18:1, 2-16:1) + H2O → 1-phosphatidyl-1D-myo-inositol 4-phosphate (1-18:1, 2-16:1) + phosphate | cell envelope | 3.1.3.-, 3.1.3.36 | INP51 or INP52 or INP53 | -
PI 4-P phosphatase (1-18:1, 2-16:1), cell envelope | 1-phosphatidyl-1D-myo-inositol 4-phosphate (1-18:1, 2-16:1) + H2O → 1-phosphatidyl-1D-myo-inositol (1-18:1, 2-16:1) + phosphate | cell envelope | 3.1.3.-, 3.1.3.36 | INP52 or INP53 | -
PI 3,5-P2 phosphatase (1-16:0, 2-18:1), cell envelope | H2O + 1-phosphatidyl-1D-myo-inositol 3,5-bisphosphate (1-16:0, 2-18:1) → phosphate + 1-phosphatidyl-1D-myo-inositol 3-phosphate (1-16:0, 2-18:1) | cell envelope | 3.1.3.-, 3.1.3.36 | INP52 or INP53 | -
PI 3-P phosphatase (1-16:0, 2-18:1), cell envelope | H2O + 1-phosphatidyl-1D-myo-inositol 3-phosphate (1-16:0, 2-18:1) → 1-phosphatidyl-1D-myo-inositol (1-16:0, 2-18:1) + phosphate | cell envelope | 3.1.3.-, 3.1.3.36 | INP52 or INP53 | -
phosphatidylinositol 4-kinase (1-16:0, 2-18:1), cell envelope | ATP + 1-phosphatidyl-1D-myo-inositol (1-16:0, 2-18:1) → H+ + ADP + 1-phosphatidyl-1D-myo-inositol 4-phosphate (1-16:0, 2-18:1) | cell envelope | 2.7.1.67 | LSB6 or STT4 | -
PI 4-P 5-kinase (1-16:0, 2-18:1), cell envelope | ATP + 1-phosphatidyl-1D-myo-inositol 4-phosphate (1-16:0, 2-18:1) → H+ + ADP + 1-phosphatidyl-1D-myo-inositol 4,5-bisphosphate (1-16:0, 2-18:1) | cell envelope | 2.7.1.68 | MSS4 | -
PI 4,5-P2 phosphatase (1-16:0, 2-18:1), cell envelope | 1-phosphatidyl-1D-myo-inositol 4,5-bisphosphate (1-16:0, 2-18:1) + H2O → 1-phosphatidyl-1D-myo-inositol 4-phosphate (1-16:0, 2-18:1) + phosphate | cell envelope | 3.1.3.-, 3.1.3.36 | INP51 or INP52 or INP53 | -
PI 4-P phosphatase (1-16:0, 2-18:1), cell envelope | 1-phosphatidyl-1D-myo-inositol 4-phosphate (1-16:0, 2-18:1) + H2O → 1-phosphatidyl-1D-myo-inositol (1-16:0, 2-18:1) + phosphate | cell envelope | 3.1.3.-, 3.1.3.36 | INP52 or INP53 | -
PI 3,5-P2 phosphatase (1-16:1, 2-18:1), cell envelope | H2O + 1-phosphatidyl-1D-myo-inositol 3,5-bisphosphate (1-16:1, 2-18:1) → phosphate + 1-phosphatidyl-1D-myo-inositol 3-phosphate (1-16:1, 2-18:1) | cell envelope | 3.1.3.-, 3.1.3.36 | INP52 or INP53 | -
PI 3-P phosphatase (1-16:1, 2-18:1), cell envelope | H2O + 1-phosphatidyl-1D-myo-inositol 3-phosphate (1-16:1, 2-18:1) → 1-phosphatidyl-1D-myo-inositol (1-16:1, 2-18:1) + phosphate | cell envelope | 3.1.3.-, 3.1.3.36 | INP52 or INP53 | -
phosphatidylinositol 4-kinase (1-16:1, 2-18:1), cell envelope | ATP + 1-phosphatidyl-1D-myo-inositol (1-16:1, 2-18:1) → H+ + ADP + 1-phosphatidyl-1D-myo-inositol 4-phosphate (1-16:1, 2-18:1) | cell envelope | 2.7.1.67 | LSB6 or STT4 | -
PI 4-P 5-kinase (1-16:1, 2-18:1), cell envelope | ATP + 1-phosphatidyl-1D-myo-inositol 4-phosphate (1-16:1, 2-18:1) → H+ + ADP + 1-phosphatidyl-1D-myo-inositol 4,5-bisphosphate (1-16:1, 2-18:1) | cell envelope | 2.7.1.68 | MSS4 | -
PI 4,5-P2 phosphatase (1-16:1, 2-18:1), cell envelope | 1-phosphatidyl-1D-myo-inositol 4,5-bisphosphate (1-16:1, 2-18:1) + H2O → 1-phosphatidyl-1D-myo-inositol 4-phosphate (1-16:1, 2-18:1) + phosphate | cell envelope | 3.1.3.-, 3.1.3.36 | INP51 or INP52 or INP53 | -
PI 4-P phosphatase (1-16:1, 2-18:1), cell envelope | 1-phosphatidyl-1D-myo-inositol 4-phosphate (1-16:1, 2-18:1) + H2O → 1-phosphatidyl-1D-myo-inositol (1-16:1, 2-18:1) + phosphate | cell envelope | 3.1.3.-, 3.1.3.36 | INP52 or INP53 | -
PI 3,5-P2 phosphatase (1-18:0, 2-18:1), cell envelope | H2O + 1-phosphatidyl-1D-myo-inositol 3,5-bisphosphate (1-18:0, 2-18:1) → phosphate + 1-phosphatidyl-1D-myo-inositol 3-phosphate (1-18:0, 2-18:1) | cell envelope | 3.1.3.-, 3.1.3.36 | INP52 or INP53 | -
PI 3-P phosphatase (1-18:0, 2-18:1), cell envelope | H2O + 1-phosphatidyl-1D-myo-inositol 3-phosphate (1-18:0, 2-18:1) → 1-phosphatidyl-1D-myo-inositol (1-18:0, 2-18:1) + phosphate | cell envelope | 3.1.3.-, 3.1.3.36 | INP52 or INP53 | -
phosphatidylinositol 4-kinase (1-18:0, 2-18:1), cell envelope | ATP + 1-phosphatidyl-1D-myo-inositol (1-18:0, 2-18:1) → H+ + ADP + 1-phosphatidyl-1D-myo-inositol 4-phosphate (1-18:0, 2-18:1) | cell envelope | 2.7.1.67 | LSB6 or STT4 | -
PI 4-P 5-kinase (1-18:0, 2-18:1), cell envelope | ATP + 1-phosphatidyl-1D-myo-inositol 4-phosphate (1-18:0, 2-18:1) → H+ + ADP + 1-phosphatidyl-1D-myo-inositol 4,5-bisphosphate (1-18:0, 2-18:1) | cell envelope | 2.7.1.68 | MSS4 | -
PI 4,5-P2 phosphatase (1-18:0, 2-18:1), cell envelope | 1-phosphatidyl-1D-myo-inositol 4,5-bisphosphate (1-18:0, 2-18:1) + H2O → 1-phosphatidyl-1D-myo-inositol 4-phosphate (1-18:0, 2-18:1) + phosphate | cell envelope | 3.1.3.-, 3.1.3.36 | INP51 or INP52 or INP53 | -
PI 4-P phosphatase (1-18:0, 2-18:1), cell envelope | 1-phosphatidyl-1D-myo-inositol 4-phosphate (1-18:0, 2-18:1) + H2O → 1-phosphatidyl-1D-myo-inositol (1-18:0, 2-18:1) + phosphate | cell envelope | 3.1.3.-, 3.1.3.36 | INP52 or INP53 | -
PI 3,5-P2 phosphatase (1-18:1, 2-18:1), cell envelope | H2O + 1-phosphatidyl-1D-myo-inositol 3,5-bisphosphate (1-18:1, 2-18:1) → phosphate + 1-phosphatidyl-1D-myo-inositol 3-phosphate (1-18:1, 2-18:1) | cell envelope | 3.1.3.-, 3.1.3.36 | INP52 or INP53 | -
PI 3-P phosphatase (1-18:1, 2-18:1), cell envelope | H2O + 1-phosphatidyl-1D-myo-inositol 3-phosphate (1-18:1, 2-18:1) → 1-phosphatidyl-1D-myo-inositol (1-18:1, 2-18:1) + phosphate | cell envelope | 3.1.3.-, 3.1.3.36 | INP52 or INP53 | -
phosphatidylinositol 4-kinase (1-18:1, 2-18:1), cell envelope | ATP + 1-phosphatidyl-1D-myo-inositol (1-18:1, 2-18:1) → H+ + ADP + 1-phosphatidyl-1D-myo-inositol 4-phosphate (1-18:1, 2-18:1) | cell envelope | 2.7.1.67 | LSB6 or STT4 | -
PI 4-P 5-kinase (1-18:1, 2-18:1), cell envelope | ATP + 1-phosphatidyl-1D-myo-inositol 4-phosphate (1-18:1, 2-18:1) → H+ + ADP + 1-phosphatidyl-1D-myo-inositol 4,5-bisphosphate (1-18:1, 2-18:1) | cell envelope | 2.7.1.68 | MSS4 | -
PI 4,5-P2 phosphatase (1-18:1, 2-18:1), cell envelope | 1-phosphatidyl-1D-myo-inositol 4,5-bisphosphate (1-18:1, 2-18:1) + H2O → 1-phosphatidyl-1D-myo-inositol 4-phosphate (1-18:1, 2-18:1) + phosphate | cell envelope | 3.1.3.-, 3.1.3.36 | INP51 or INP52 or INP53 | -
PI 4-P phosphatase (1-18:1, 2-18:1), cell envelope | 1-phosphatidyl-1D-myo-inositol 4-phosphate (1-18:1, 2-18:1) + H2O → 1-phosphatidyl-1D-myo-inositol (1-18:1, 2-18:1) + phosphate | cell envelope | 3.1.3.-, 3.1.3.36 | INP52 or INP53 | -
PI 3,5-P2 phosphatase (1-16:0, 2-16:1), cytoplasm | H2O + 1-phosphatidyl-1D-myo-inositol 3,5-bisphosphate (1-16:0, 2-16:1) → phosphate + 1-phosphatidyl-1D-myo-inositol 3-phosphate (1-16:0, 2-16:1) | cytoplasm | 3.1.3.-, 3.1.3.36 | INP52 or INP53 | -
PI 3-P phosphatase (1-16:0, 2-16:1), cytoplasm | H2O + 1-phosphatidyl-1D-myo-inositol 3-phosphate (1-16:0, 2-16:1) → phosphate + 1-phosphatidyl-1D-myo-inositol (1-16:0, 2-16:1) | cytoplasm | 3.1.3.-, 3.1.3.36, 3.1.3.64 | YMR1 or INP52 or INP53 | -
PI 3,5-P2 phosphatase (1-16:1, 2-16:1), cytoplasm | H2O + 1-phosphatidyl-1D-myo-inositol 3,5-bisphosphate (1-16:1, 2-16:1) → phosphate + 1-phosphatidyl-1D-myo-inositol 3-phosphate (1-16:1, 2-16:1) | cytoplasm | 3.1.3.-, 3.1.3.36 | INP52 or INP53 | -
PI 3-P phosphatase (1-16:1, 2-16:1), cytoplasm | H2O + 1-phosphatidyl-1D-myo-inositol 3-phosphate (1-16:1, 2-16:1) → phosphate + 1-phosphatidyl-1D-myo-inositol (1-16:1, 2-16:1) | cytoplasm | 3.1.3.-, 3.1.3.36, 3.1.3.64 | YMR1 or INP52 or INP53 | -
PI 3,5-P2 phosphatase (1-18:0, 2-16:1), cytoplasm | H2O + 1-phosphatidyl-1D-myo-inositol 3,5-bisphosphate (1-18:0, 2-16:1) → phosphate + 1-phosphatidyl-1D-myo-inositol 3-phosphate (1-18:0, 2-16:1) | cytoplasm | 3.1.3.-, 3.1.3.36 | INP52 or INP53 | -
PI 3-P phosphatase (1-18:0, 2-16:1), cytoplasm | H2O + 1-phosphatidyl-1D-myo-inositol 3-phosphate (1-18:0, 2-16:1) → phosphate + 1-phosphatidyl-1D-myo-inositol (1-18:0, 2-16:1) | cytoplasm | 3.1.3.-, 3.1.3.36, 3.1.3.64 | YMR1 or INP52 or INP53 | -
PI 3,5-P2 phosphatase (1-18:1, 2-16:1), cytoplasm | H2O + 1-phosphatidyl-1D-myo-inositol 3,5-bisphosphate (1-18:1, 2-16:1) → phosphate + 1-phosphatidyl-1D-myo-inositol 3-phosphate (1-18:1, 2-16:1) | cytoplasm | 3.1.3.-, 3.1.3.36 | INP52 or INP53 | -
PI 3-P phosphatase (1-18:1, 2-16:1), cytoplasm | H2O + 1-phosphatidyl-1D-myo-inositol 3-phosphate (1-18:1, 2-16:1) → phosphate + 1-phosphatidyl-1D-myo-inositol (1-18:1, 2-16:1) | cytoplasm | 3.1.3.-, 3.1.3.36, 3.1.3.64 | YMR1 or INP52 or INP53 | -
PI 3,5-P2 phosphatase (1-16:0, 2-18:1), cytoplasm | H2O + 1-phosphatidyl-1D-myo-inositol 3,5-bisphosphate (1-16:0, 2-18:1) → phosphate + 1-phosphatidyl-1D-myo-inositol 3-phosphate (1-16:0, 2-18:1) | cytoplasm | 3.1.3.-, 3.1.3.36 | INP52 or INP53 | -
PI 3-P phosphatase (1-16:0, 2-18:1), cytoplasm | H2O + 1-phosphatidyl-1D-myo-inositol 3-phosphate (1-16:0, 2-18:1) → phosphate + 1-phosphatidyl-1D-myo-inositol (1-16:0, 2-18:1) | cytoplasm | 3.1.3.-, 3.1.3.36, 3.1.3.64 | YMR1 or INP52 or INP53 | -
PI 3,5-P2 phosphatase (1-16:1, 2-18:1), cytoplasm | H2O + 1-phosphatidyl-1D-myo-inositol 3,5-bisphosphate (1-16:1, 2-18:1) → phosphate + 1-phosphatidyl-1D-myo-inositol 3-phosphate (1-16:1, 2-18:1) | cytoplasm | 3.1.3.-, 3.1.3.36 | INP52 or INP53 | -
PI 3-P phosphatase (1-16:1, 2-18:1), cytoplasm | H2O + 1-phosphatidyl-1D-myo-inositol 3-phosphate (1-16:1, 2-18:1) → phosphate + 1-phosphatidyl-1D-myo-inositol (1-16:1, 2-18:1) | cytoplasm | 3.1.3.-, 3.1.3.36, 3.1.3.64 | YMR1 or INP52 or INP53 | -
PI 3,5-P2 phosphatase (1-18:0, 2-18:1), cytoplasm | H2O + 1-phosphatidyl-1D-myo-inositol 3,5-bisphosphate (1-18:0, 2-18:1) → phosphate + 1-phosphatidyl-1D-myo-inositol 3-phosphate (1-18:0, 2-18:1) | cytoplasm | 3.1.3.-, 3.1.3.36 | INP52 or INP53 | -
PI 3-P phosphatase (1-18:0, 2-18:1), cytoplasm | H2O + 1-phosphatidyl-1D-myo-inositol 3-phosphate (1-18:0, 2-18:1) → phosphate + 1-phosphatidyl-1D-myo-inositol (1-18:0, 2-18:1) | cytoplasm | 3.1.3.-, 3.1.3.36, 3.1.3.64 | YMR1 or INP52 or INP53 | -
PI 3,5-P2 phosphatase (1-18:1, 2-18:1), cytoplasm | H2O + 1-phosphatidyl-1D-myo-inositol 3,5-bisphosphate (1-18:1, 2-18:1) → phosphate + 1-phosphatidyl-1D-myo-inositol 3-phosphate (1-18:1, 2-18:1) | cytoplasm | 3.1.3.-, 3.1.3.36 | INP52 or INP53 | -
PI 3-P phosphatase (1-18:1, 2-18:1), cytoplasm | H2O + 1-phosphatidyl-1D-myo-inositol 3-phosphate (1-18:1, 2-18:1) → phosphate + 1-phosphatidyl-1D-myo-inositol (1-18:1, 2-18:1) | cytoplasm | 3.1.3.-, 3.1.3.36, 3.1.3.64 | YMR1 or INP52 or INP53 | -
PI 4,5-P2 phosphatase (1-16:0, 2-16:1), cytoplasm | H2O + 1-phosphatidyl-1D-myo-inositol 4,5-bisphosphate (1-16:0, 2-16:1) → phosphate + 1-phosphatidyl-1D-myo-inositol 4-phosphate (1-16:0, 2-16:1) | cytoplasm | 3.1.3.-, 3.1.3.36 | INP51 or INP52 or INP53 | -
PI 4-P phosphatase (1-16:0, 2-16:1), cytoplasm | H2O + 1-phosphatidyl-1D-myo-inositol 4-phosphate (1-16:0, 2-16:1) → phosphate + 1-phosphatidyl-1D-myo-inositol (1-16:0, 2-16:1) | cytoplasm | 3.1.3.-, 3.1.3.36 | INP52 or INP53 | -
PI 4,5-P2 phosphatase (1-16:1, 2-16:1), cytoplasm | H2O + 1-phosphatidyl-1D-myo-inositol 4,5-bisphosphate (1-16:1, 2-16:1) → phosphate + 1-phosphatidyl-1D-myo-inositol 4-phosphate (1-16:1, 2-16:1) | cytoplasm | 3.1.3.-, 3.1.3.36 | INP51 or INP52 or INP53 | -
PI 4-P phosphatase (1-16:1, 2-16:1), cytoplasm | H2O + 1-phosphatidyl-1D-myo-inositol 4-phosphate (1-16:1, 2-16:1) → phosphate + 1-phosphatidyl-1D-myo-inositol (1-16:1, 2-16:1) | cytoplasm | 3.1.3.-, 3.1.3.36 | INP52 or INP53 | -
PI 4,5-P2 phosphatase (1-18:0, 2-16:1), cytoplasm | H2O + 1-phosphatidyl-1D-myo-inositol 4,5-bisphosphate (1-18:0, 2-16:1) → phosphate + 1-phosphatidyl-1D-myo-inositol 4-phosphate (1-18:0, 2-16:1) | cytoplasm | 3.1.3.-, 3.1.3.36 | INP51 or INP52 or INP53 | -
PI 4-P phosphatase (1-18:0, 2-16:1), cytoplasm | H2O + 1-phosphatidyl-1D-myo-inositol 4-phosphate (1-18:0, 2-16:1) → phosphate + 1-phosphatidyl-1D-myo-inositol (1-18:0, 2-16:1) | cytoplasm | 3.1.3.-, 3.1.3.36 | INP52 or INP53 | -
PI 4,5-P2 phosphatase (1-18:1, 2-16:1), cytoplasm | H2O + 1-phosphatidyl-1D-myo-inositol 4,5-bisphosphate (1-18:1, 2-16:1) → phosphate + 1-phosphatidyl-1D-myo-inositol 4-phosphate (1-18:1, 2-16:1) | cytoplasm | 3.1.3.-, 3.1.3.36 | INP51 or INP52 or INP53 | -
PI 4-P phosphatase (1-18:1, 2-16:1), cytoplasm | H2O + 1-phosphatidyl-1D-myo-inositol 4-phosphate (1-18:1, 2-16:1) → phosphate + 1-phosphatidyl-1D-myo-inositol (1-18:1, 2-16:1) | cytoplasm | 3.1.3.-, 3.1.3.36 | INP52 or INP53 | -
PI 4,5-P2 phosphatase (1-16:0, 2-18:1), cytoplasm | H2O + 1-phosphatidyl-1D-myo-inositol 4,5-bisphosphate (1-16:0, 2-18:1) → phosphate + 1-phosphatidyl-1D-myo-inositol 4-phosphate (1-16:0, 2-18:1) | cytoplasm | 3.1.3.-, 3.1.3.36 | INP51 or INP52 or INP53 | -
PI 4-P phosphatase (1-16:0, 2-18:1), cytoplasm | H2O + 1-phosphatidyl-1D-myo-inositol 4-phosphate (1-16:0, 2-18:1) → phosphate + 1-phosphatidyl-1D-myo-inositol (1-16:0, 2-18:1) | cytoplasm | 3.1.3.-, 3.1.3.36 | INP52 or INP53 | -
PI 4,5-P2 phosphatase (1-16:1, 2-18:1), cytoplasm | H2O + 1-phosphatidyl-1D-myo-inositol 4,5-bisphosphate (1-16:1, 2-18:1) → phosphate + 1-phosphatidyl-1D-myo-inositol 4-phosphate (1-16:1, 2-18:1) | cytoplasm | 3.1.3.-, 3.1.3.36 | INP51 or INP52 or INP53 | -
PI 4-P phosphatase (1-16:1, 2-18:1), cytoplasm | H2O + 1-phosphatidyl-1D-myo-inositol 4-phosphate (1-16:1, 2-18:1) → phosphate + 1-phosphatidyl-1D-myo-inositol (1-16:1, 2-18:1) | cytoplasm | 3.1.3.-, 3.1.3.36 | INP52 or INP53 | -
PI 4,5-P2 phosphatase (1-18:0, 2-18:1), cytoplasm | H2O + 1-phosphatidyl-1D-myo-inositol 4,5-bisphosphate (1-18:0, 2-18:1) → phosphate + 1-phosphatidyl-1D-myo-inositol 4-phosphate (1-18:0, 2-18:1) | cytoplasm | 3.1.3.-, 3.1.3.36 | INP51 or INP52 or INP53 | -
PI 4-P phosphatase (1-18:0, 2-18:1), cytoplasm | H2O + 1-phosphatidyl-1D-myo-inositol 4-phosphate (1-18:0, 2-18:1) → phosphate + 1-phosphatidyl-1D-myo-inositol (1-18:0, 2-18:1) | cytoplasm | 3.1.3.-, 3.1.3.36 | INP52 or INP53 | -
PI 4,5-P2 phosphatase (1-18:1, 2-18:1), cytoplasm | H2O + 1-phosphatidyl-1D-myo-inositol 4,5-bisphosphate (1-18:1, 2-18:1) → phosphate + 1-phosphatidyl-1D-myo-inositol 4-phosphate (1-18:1, 2-18:1) | cytoplasm | 3.1.3.-, 3.1.3.36 | INP51 or INP52 or INP53 | -
PI 4-P phosphatase (1-18:1, 2-18:1), cytoplasm | H2O + 1-phosphatidyl-1D-myo-inositol 4-phosphate (1-18:1, 2-18:1) → phosphate + 1-phosphatidyl-1D-myo-inositol (1-18:1, 2-18:1) | cytoplasm | 3.1.3.-, 3.1.3.36 | INP52 or INP53 | -